Organism: Capsicum annuum
Source: MapMan bin assignment (PLAZA 5.0)

Endonuclease (2):
CAN.G1076.10, CAN.G710.49

Formation factor (1):
CAN.G134.71

MapMan bin: Cell cycle organisation > mitosis and meiosis > meiotic recombination > meiotic crossover > class II interference-insensitive crossover pathway > MUS81-independent pathway
Identifier: 13.3.5.5.2.2
Parent bin: Cell cycle organisation > mitosis and meiosis > meiotic recombination > meiotic crossover > class II interference-insensitive crossover pathway
Child terms with annotated genes: Cell cycle organisation > mitosis and meiosis > meiotic recombination > meiotic crossover > class II interference-insensitive crossover pathway > MUS81-independent pathway > endonuclease (FAN1) (2); Cell cycle organisation > mitosis and meiosis > meiotic recombination > meiotic crossover > class II interference-insensitive crossover pathway > MUS81-independent pathway > meiotic crossover formation factor (FANCD2) (1)
